# Cell cycle organisation

Organism: Asparagus officinalis
Source: MapMan bin assignment (PLAZA 5.0)

Cell cycle organisation > cell cycle control (89):
evm.TU.AsparagusV1_01.1055.V1.1, evm.TU.AsparagusV1_01.135.V1.1, evm.TU.AsparagusV1_01.140.V1.1, evm.TU.AsparagusV1_01.1454.V1.1, evm.TU.AsparagusV1_01.1683.V1.1, evm.TU.AsparagusV1_01.1757.V1.1, evm.TU.AsparagusV1_01.1764.V1.1, evm.TU.AsparagusV1_01.2537.V1.1, evm.TU.AsparagusV1_01.3568.V1.1, evm.TU.AsparagusV1_01.422.V1.1, evm.TU.AsparagusV1_01.450.V1.1, evm.TU.AsparagusV1_01.49.V1.1, evm.TU.AsparagusV1_02.1747.V1.1, evm.TU.AsparagusV1_02.1943.V1.1, evm.TU.AsparagusV1_02.1946.V1.1, evm.TU.AsparagusV1_02.2270.V1.1, evm.TU.AsparagusV1_02.473.V1.1, evm.TU.AsparagusV1_03.1004.V1.1, evm.TU.AsparagusV1_03.1083.V1.1, evm.TU.AsparagusV1_03.1225.V1.1, evm.TU.AsparagusV1_03.176.V1.1, evm.TU.AsparagusV1_03.1806.V1.1, evm.TU.AsparagusV1_03.1889.V1.1, evm.TU.AsparagusV1_03.2182.V1.1, evm.TU.AsparagusV1_03.3029.V1.1,
evm.TU.AsparagusV1_03.3069.V1.1, evm.TU.AsparagusV1_03.357.V1.1, evm.TU.AsparagusV1_03.712.V1.1, evm.TU.AsparagusV1_03.876.V1.1, evm.TU.AsparagusV1_04.1100.V1.1, evm.TU.AsparagusV1_04.1238.V1.1, evm.TU.AsparagusV1_04.1294.V1.1, evm.TU.AsparagusV1_04.1377.V1.1, evm.TU.AsparagusV1_04.1594.V1.1, evm.TU.AsparagusV1_04.161.V1.1, evm.TU.AsparagusV1_04.2001.V1.1, evm.TU.AsparagusV1_04.2028.V1.1, evm.TU.AsparagusV1_04.2107.V1.1, evm.TU.AsparagusV1_04.2995.V1.1, evm.TU.AsparagusV1_04.3339.V1.1, evm.TU.AsparagusV1_04.3498.V1.1, evm.TU.AsparagusV1_04.724.V1.1, evm.TU.AsparagusV1_04.931.V1.1, evm.TU.AsparagusV1_05.1428.V1.1, evm.TU.AsparagusV1_05.1474.V1.1, evm.TU.AsparagusV1_05.1983.V1.1, evm.TU.AsparagusV1_05.2103.V1.1, evm.TU.AsparagusV1_05.3247.V1.1, evm.TU.AsparagusV1_05.3513.V1.1, evm.TU.AsparagusV1_06.1577.V1.1,
evm.TU.AsparagusV1_06.580.V1.1, evm.TU.AsparagusV1_06.640.V1.1, evm.TU.AsparagusV1_07.1788.V1.1, evm.TU.AsparagusV1_07.1796.V1.1, evm.TU.AsparagusV1_07.1980.V1.1, evm.TU.AsparagusV1_07.205.V1.1, evm.TU.AsparagusV1_07.2055.V1.1, evm.TU.AsparagusV1_07.2073.V1.1, evm.TU.AsparagusV1_07.2370.V1.1, evm.TU.AsparagusV1_07.2965.V1.1, evm.TU.AsparagusV1_07.3595.V1.1, evm.TU.AsparagusV1_07.77.V1.1, evm.TU.AsparagusV1_08.1114.V1.1, evm.TU.AsparagusV1_08.1307.V1.1, evm.TU.AsparagusV1_08.1337.V1.1, evm.TU.AsparagusV1_08.2213.V1.1, evm.TU.AsparagusV1_08.2367.V1.1, evm.TU.AsparagusV1_08.2612.V1.1, evm.TU.AsparagusV1_08.3108.V1.1, evm.TU.AsparagusV1_08.3301.V1.1, evm.TU.AsparagusV1_08.3304.V1.1, evm.TU.AsparagusV1_08.3484.V1.1, evm.TU.AsparagusV1_08.610.V1.1, evm.TU.AsparagusV1_08.646.V1.1, evm.TU.AsparagusV1_08.757.V1.1,
evm.TU.AsparagusV1_09.618.V1.1, evm.TU.AsparagusV1_10.1553.V1.1, evm.TU.AsparagusV1_10.1569.V1.1, evm.TU.AsparagusV1_10.1688.V1.1, evm.TU.AsparagusV1_10.1689.V1.1, evm.TU.AsparagusV1_10.1908.V1.1, evm.TU.AsparagusV1_10.212.V1.1, evm.TU.AsparagusV1_10.216.V1.1, evm.TU.AsparagusV1_10.304.V1.1, evm.TU.AsparagusV1_10.778.V1.1, evm.TU.AsparagusV1_10.995.V1.1, evm.TU.AsparagusV1_Unassigned.102.V1.1, evm.TU.AsparagusV1_Unassigned.337.V1.1, evm.TU.AsparagusV1_Unassigned.365.V1.1

Cell cycle organisation > DNA replication (88):
- evm.TU.AsparagusV1_07.175.V1.1
- evm.TU.AsparagusV1_07.3815.V1.1
- evm.TU.AsparagusV1_01.2869.V1.1
- evm.TU.AsparagusV1_06.1753.V1.1
- evm.TU.AsparagusV1_08.3606.V1.1
- evm.TU.AsparagusV1_01.684.V1.1
- evm.TU.AsparagusV1_07.3937.V1.1
- evm.TU.AsparagusV1_08.1022.V1.1
- evm.TU.AsparagusV1_08.785.V1.1
- evm.TU.AsparagusV1_05.2754.V1.1
- evm.TU.AsparagusV1_01.1949.V1.1
- evm.TU.AsparagusV1_04.3107.V1.1
- evm.TU.AsparagusV1_05.817.V1.1
- evm.TU.AsparagusV1_08.3527.V1.1
- evm.TU.AsparagusV1_06.1752.V1.1
- evm.TU.AsparagusV1_07.1460.V1.1
- evm.TU.AsparagusV1_01.2767.V1.1
- evm.TU.AsparagusV1_Unassigned.762.V1.1
- evm.TU.AsparagusV1_07.187.V1.1
- evm.TU.AsparagusV1_08.3194.V1.1
- evm.TU.AsparagusV1_10.57.V1.1
- evm.TU.AsparagusV1_08.3598.V1.1
- evm.TU.AsparagusV1_04.918.V1.1
- evm.TU.AsparagusV1_07.1319.V1.1
- evm.TU.AsparagusV1_06.1405.V1.1
- evm.TU.AsparagusV1_09.1538.V1.1
- evm.TU.AsparagusV1_04.2064.V1.1
- evm.TU.AsparagusV1_05.3037.V1.1
- evm.TU.AsparagusV1_08.2735.V1.1
- evm.TU.AsparagusV1_04.2270.V1.1
- evm.TU.AsparagusV1_02.132.V1.1
- evm.TU.AsparagusV1_04.1747.V1.1
- evm.TU.AsparagusV1_07.2891.V1.1
- evm.TU.AsparagusV1_05.3451.V1.1
- evm.TU.AsparagusV1_07.2409.V1.1
- evm.TU.AsparagusV1_10.41.V1.1
- evm.TU.AsparagusV1_03.2113.V1.1
- evm.TU.AsparagusV1_Unassigned.1104.V1.1
- evm.TU.AsparagusV1_09.25.V1.1
- evm.TU.AsparagusV1_08.3367.V1.1
- evm.TU.AsparagusV1_07.2672.V1.1
- evm.TU.AsparagusV1_01.3192.V1.1
- evm.TU.AsparagusV1_07.2288.V1.1
- evm.TU.AsparagusV1_05.2343.V1.1
- evm.TU.AsparagusV1_08.2698.V1.1
- evm.TU.AsparagusV1_01.217.V1.1
- evm.TU.AsparagusV1_01.588.V1.1
- evm.TU.AsparagusV1_03.366.V1.1
- evm.TU.AsparagusV1_01.1293.V1.1
- evm.TU.AsparagusV1_05.2342.V1.1
- evm.TU.AsparagusV1_05.336.V1.1
- evm.TU.AsparagusV1_07.347.V1.1
- evm.TU.AsparagusV1_04.1802.V1.1
- evm.TU.AsparagusV1_04.1880.V1.1
- evm.TU.AsparagusV1_04.1645.V1.1
- evm.TU.AsparagusV1_02.1242.V1.1
- evm.TU.AsparagusV1_07.911.V1.1
- evm.TU.AsparagusV1_07.50.V1.1
- evm.TU.AsparagusV1_08.2972.V1.1
- evm.TU.AsparagusV1_01.1877.V1.1
- evm.TU.AsparagusV1_10.1115.V1.1
- evm.TU.AsparagusV1_10.1698.V1.1
- evm.TU.AsparagusV1_06.490.V1.1
- evm.TU.AsparagusV1_06.443.V1.1
- evm.TU.AsparagusV1_01.254.V1.1
- evm.TU.AsparagusV1_03.392.V1.1
- evm.TU.AsparagusV1_03.388.V1.1
- evm.TU.AsparagusV1_05.1054.V1.1
- evm.TU.AsparagusV1_02.229.V1.1
- evm.TU.AsparagusV1_09.643.V1.1
- evm.TU.AsparagusV1_05.1665.V1.1
- evm.TU.AsparagusV1_05.2458.V1.1
- evm.TU.AsparagusV1_01.1578.V1.1
- evm.TU.AsparagusV1_07.3522.V1.1
- evm.TU.AsparagusV1_08.3261.V1.1
- evm.TU.AsparagusV1_01.1294.V1.1
- evm.TU.AsparagusV1_06.104.V1.1
- evm.TU.AsparagusV1_04.2744.V1.1
- evm.TU.AsparagusV1_01.1876.V1.1
- evm.TU.AsparagusV1_05.1143.V1.1
- evm.TU.AsparagusV1_02.17.V1.1
- evm.TU.AsparagusV1_09.639.V1.1
- evm.TU.AsparagusV1_02.1094.V1.1
- evm.TU.AsparagusV1_04.411.V1.1
- evm.TU.AsparagusV1_04.697.V1.1
- evm.TU.AsparagusV1_03.476.V1.1
- evm.TU.AsparagusV1_06.473.V1.1
- evm.TU.AsparagusV1_01.1687.V1.1

Cell cycle organisation > mitosis and meiosis (152):
evm.TU.AsparagusV1_01.1277.V1.1, evm.TU.AsparagusV1_01.1394.V1.1, evm.TU.AsparagusV1_01.1494.V1.1, evm.TU.AsparagusV1_01.1531.V1.1, evm.TU.AsparagusV1_01.1612.V1.1, evm.TU.AsparagusV1_01.165.V1.1, evm.TU.AsparagusV1_01.1696.V1.1, evm.TU.AsparagusV1_01.1710.V1.1, evm.TU.AsparagusV1_01.188.V1.1, evm.TU.AsparagusV1_01.1917.V1.1, evm.TU.AsparagusV1_01.2666.V1.1, evm.TU.AsparagusV1_01.2752.V1.1, evm.TU.AsparagusV1_01.3332.V1.1, evm.TU.AsparagusV1_01.351.V1.1, evm.TU.AsparagusV1_01.712.V1.1, evm.TU.AsparagusV1_02.1003.V1.1, evm.TU.AsparagusV1_02.1115.V1.1, evm.TU.AsparagusV1_02.119.V1.1, evm.TU.AsparagusV1_02.1325.V1.1, evm.TU.AsparagusV1_02.1329.V1.1, evm.TU.AsparagusV1_02.1557.V1.1, evm.TU.AsparagusV1_02.1560.V1.1, evm.TU.AsparagusV1_02.1595.V1.1, evm.TU.AsparagusV1_02.2084.V1.1, evm.TU.AsparagusV1_02.2128.V1.1,
evm.TU.AsparagusV1_02.247.V1.1, evm.TU.AsparagusV1_02.284.V1.1, evm.TU.AsparagusV1_02.385.V1.1, evm.TU.AsparagusV1_02.676.V1.1, evm.TU.AsparagusV1_02.709.V1.1, evm.TU.AsparagusV1_02.942.V1.1, evm.TU.AsparagusV1_03.1082.V1.1, evm.TU.AsparagusV1_03.1158.V1.1, evm.TU.AsparagusV1_03.1233.V1.1, evm.TU.AsparagusV1_03.1438.V1.1, evm.TU.AsparagusV1_03.1439.V1.1, evm.TU.AsparagusV1_03.1461.V1.1, evm.TU.AsparagusV1_03.1504.V1.1, evm.TU.AsparagusV1_03.2007.V1.1, evm.TU.AsparagusV1_03.2056.V1.1, evm.TU.AsparagusV1_03.2185.V1.1, evm.TU.AsparagusV1_03.2816.V1.1, evm.TU.AsparagusV1_03.2906.V1.1, evm.TU.AsparagusV1_03.3011.V1.1, evm.TU.AsparagusV1_03.3025.V1.1, evm.TU.AsparagusV1_03.656.V1.1, evm.TU.AsparagusV1_03.665.V1.1, evm.TU.AsparagusV1_04.1026.V1.1, evm.TU.AsparagusV1_04.1341.V1.1, evm.TU.AsparagusV1_04.1459.V1.1,
evm.TU.AsparagusV1_04.1645.V1.1, evm.TU.AsparagusV1_04.2421.V1.1, evm.TU.AsparagusV1_04.2670.V1.1, evm.TU.AsparagusV1_04.282.V1.1, evm.TU.AsparagusV1_04.3178.V1.1, evm.TU.AsparagusV1_04.325.V1.1, evm.TU.AsparagusV1_04.3309.V1.1, evm.TU.AsparagusV1_04.367.V1.1, evm.TU.AsparagusV1_04.368.V1.1, evm.TU.AsparagusV1_04.736.V1.1, evm.TU.AsparagusV1_04.737.V1.1, evm.TU.AsparagusV1_04.895.V1.1, evm.TU.AsparagusV1_05.1086.V1.1, evm.TU.AsparagusV1_05.1402.V1.1, evm.TU.AsparagusV1_05.144.V1.1, evm.TU.AsparagusV1_05.1610.V1.1, evm.TU.AsparagusV1_05.2020.V1.1, evm.TU.AsparagusV1_05.2223.V1.1, evm.TU.AsparagusV1_05.2226.V1.1, evm.TU.AsparagusV1_05.2227.V1.1, evm.TU.AsparagusV1_05.2363.V1.1, evm.TU.AsparagusV1_05.2458.V1.1, evm.TU.AsparagusV1_05.2514.V1.1, evm.TU.AsparagusV1_05.2671.V1.1, evm.TU.AsparagusV1_05.2782.V1.1,
evm.TU.AsparagusV1_05.2783.V1.1, evm.TU.AsparagusV1_05.2796.V1.1, evm.TU.AsparagusV1_05.3003.V1.1, evm.TU.AsparagusV1_05.3026.V1.1, evm.TU.AsparagusV1_05.3411.V1.1, evm.TU.AsparagusV1_05.3412.V1.1, evm.TU.AsparagusV1_05.492.V1.1, evm.TU.AsparagusV1_05.5.V1.1, evm.TU.AsparagusV1_05.83.V1.1, evm.TU.AsparagusV1_06.1817.V1.1, evm.TU.AsparagusV1_06.1871.V1.1, evm.TU.AsparagusV1_06.257.V1.1, evm.TU.AsparagusV1_06.350.V1.1, evm.TU.AsparagusV1_06.443.V1.1, evm.TU.AsparagusV1_06.499.V1.1, evm.TU.AsparagusV1_06.536.V1.1, evm.TU.AsparagusV1_07.1574.V1.1, evm.TU.AsparagusV1_07.1623.V1.1, evm.TU.AsparagusV1_07.1834.V1.1, evm.TU.AsparagusV1_07.192.V1.1, evm.TU.AsparagusV1_07.193.V1.1, evm.TU.AsparagusV1_07.2200.V1.1, evm.TU.AsparagusV1_07.2263.V1.1, evm.TU.AsparagusV1_07.2330.V1.1, evm.TU.AsparagusV1_07.2409.V1.1,
evm.TU.AsparagusV1_07.2718.V1.1, evm.TU.AsparagusV1_07.2891.V1.1, evm.TU.AsparagusV1_07.3116.V1.1, evm.TU.AsparagusV1_07.3526.V1.1, evm.TU.AsparagusV1_07.3613.V1.1, evm.TU.AsparagusV1_07.3797.V1.1, evm.TU.AsparagusV1_07.3813.V1.1, evm.TU.AsparagusV1_07.427.V1.1, evm.TU.AsparagusV1_07.580.V1.1, evm.TU.AsparagusV1_07.611.V1.1, evm.TU.AsparagusV1_08.1116.V1.1, evm.TU.AsparagusV1_08.1191.V1.1, evm.TU.AsparagusV1_08.1260.V1.1, evm.TU.AsparagusV1_08.1529.V1.1, evm.TU.AsparagusV1_08.1855.V1.1, evm.TU.AsparagusV1_08.1970.V1.1, evm.TU.AsparagusV1_08.2171.V1.1, evm.TU.AsparagusV1_08.2446.V1.1, evm.TU.AsparagusV1_08.2633.V1.1, evm.TU.AsparagusV1_08.2764.V1.1, evm.TU.AsparagusV1_08.3097.V1.1, evm.TU.AsparagusV1_08.3098.V1.1, evm.TU.AsparagusV1_08.3165.V1.1, evm.TU.AsparagusV1_08.318.V1.1, evm.TU.AsparagusV1_08.3194.V1.1,
evm.TU.AsparagusV1_08.3226.V1.1, evm.TU.AsparagusV1_08.3418.V1.1, evm.TU.AsparagusV1_08.3467.V1.1, evm.TU.AsparagusV1_08.637.V1.1, evm.TU.AsparagusV1_08.661.V1.1, evm.TU.AsparagusV1_08.780.V1.1, evm.TU.AsparagusV1_09.124.V1.1, evm.TU.AsparagusV1_09.1335.V1.1, evm.TU.AsparagusV1_09.1498.V1.1, evm.TU.AsparagusV1_09.1622.V1.1, evm.TU.AsparagusV1_09.217.V1.1, evm.TU.AsparagusV1_09.461.V1.1, evm.TU.AsparagusV1_09.722.V1.1, evm.TU.AsparagusV1_09.933.V1.1, evm.TU.AsparagusV1_10.1042.V1.1, evm.TU.AsparagusV1_10.123.V1.1, evm.TU.AsparagusV1_10.1286.V1.1, evm.TU.AsparagusV1_10.1445.V1.1, evm.TU.AsparagusV1_10.1838.V1.1, evm.TU.AsparagusV1_10.1878.V1.1, evm.TU.AsparagusV1_10.459.V1.1, evm.TU.AsparagusV1_Unassigned.207.V1.1, evm.TU.AsparagusV1_Unassigned.215.V1.1, evm.TU.AsparagusV1_Unassigned.395.V1.1, evm.TU.AsparagusV1_Unassigned.76.V1.1,
evm.TU.AsparagusV1_Unassigned.837.V1.1, evm.TU.AsparagusV1_Unassigned.942.V1.1

Cell cycle organisation > cytokinesis (89):
- evm.TU.AsparagusV1_02.243.V1.1
- evm.TU.AsparagusV1_Unassigned.113.V1.1
- evm.TU.AsparagusV1_06.831.V1.1
- evm.TU.AsparagusV1_02.1360.V1.1
- evm.TU.AsparagusV1_10.1774.V1.1
- evm.TU.AsparagusV1_07.3254.V1.1
- evm.TU.AsparagusV1_08.942.V1.1
- evm.TU.AsparagusV1_01.3243.V1.1
- evm.TU.AsparagusV1_06.1197.V1.1
- evm.TU.AsparagusV1_06.1998.V1.1
- evm.TU.AsparagusV1_05.3451.V1.1
- evm.TU.AsparagusV1_05.1126.V1.1
- evm.TU.AsparagusV1_04.1288.V1.1
- evm.TU.AsparagusV1_03.602.V1.1
- evm.TU.AsparagusV1_07.1517.V1.1
- evm.TU.AsparagusV1_03.1306.V1.1
- evm.TU.AsparagusV1_01.2206.V1.1
- evm.TU.AsparagusV1_01.1578.V1.1
- evm.TU.AsparagusV1_04.2420.V1.1
- evm.TU.AsparagusV1_07.3902.V1.1
- evm.TU.AsparagusV1_05.1835.V1.1
- evm.TU.AsparagusV1_10.322.V1.1
- evm.TU.AsparagusV1_03.1575.V1.1
- evm.TU.AsparagusV1_08.3150.V1.1
- evm.TU.AsparagusV1_07.3861.V1.1
- evm.TU.AsparagusV1_10.128.V1.1
- evm.TU.AsparagusV1_05.1406.V1.1
- evm.TU.AsparagusV1_02.221.V1.1
- evm.TU.AsparagusV1_06.1056.V1.1
- evm.TU.AsparagusV1_04.1905.V1.1
- evm.TU.AsparagusV1_07.3163.V1.1
- evm.TU.AsparagusV1_Unassigned.950.V1.1
- evm.TU.AsparagusV1_03.3205.V1.1
- evm.TU.AsparagusV1_07.1347.V1.1
- evm.TU.AsparagusV1_01.2278.V1.1
- evm.TU.AsparagusV1_01.398.V1.1
- evm.TU.AsparagusV1_03.1704.V1.1
- evm.TU.AsparagusV1_05.1405.V1.1
- evm.TU.AsparagusV1_08.3303.V1.1
- evm.TU.AsparagusV1_05.1159.V1.1
- evm.TU.AsparagusV1_06.91.V1.1
- evm.TU.AsparagusV1_02.2085.V1.1
- evm.TU.AsparagusV1_01.872.V1.1
- evm.TU.AsparagusV1_Unassigned.754.V1.1
- evm.TU.AsparagusV1_01.1804.V1.1
- evm.TU.AsparagusV1_02.2096.V1.1
- evm.TU.AsparagusV1_05.550.V1.1
- evm.TU.AsparagusV1_07.2123.V1.1
- evm.TU.AsparagusV1_05.3233.V1.1
- evm.TU.AsparagusV1_08.226.V1.1
- evm.TU.AsparagusV1_10.1866.V1.1
- evm.TU.AsparagusV1_04.1150.V1.1
- evm.TU.AsparagusV1_07.48.V1.1
- evm.TU.AsparagusV1_03.1027.V1.1
- evm.TU.AsparagusV1_07.2294.V1.1
- evm.TU.AsparagusV1_05.1801.V1.1
- evm.TU.AsparagusV1_03.76.V1.1
- evm.TU.AsparagusV1_07.1280.V1.1
- evm.TU.AsparagusV1_07.2138.V1.1
- evm.TU.AsparagusV1_03.2873.V1.1
- evm.TU.AsparagusV1_03.2222.V1.1
- evm.TU.AsparagusV1_08.919.V1.1
- evm.TU.AsparagusV1_03.538.V1.1
- evm.TU.AsparagusV1_07.1083.V1.1
- evm.TU.AsparagusV1_03.2951.V1.1
- evm.TU.AsparagusV1_Unassigned.82.V1.1
- evm.TU.AsparagusV1_01.1314.V1.1
- evm.TU.AsparagusV1_Unassigned.854.V1.1
- evm.TU.AsparagusV1_04.253.V1.1
- evm.TU.AsparagusV1_08.176.V1.1
- evm.TU.AsparagusV1_07.371.V1.1
- evm.TU.AsparagusV1_05.2331.V1.1
- evm.TU.AsparagusV1_01.3496.V1.1
- evm.TU.AsparagusV1_05.1993.V1.1
- evm.TU.AsparagusV1_06.835.V1.1
- evm.TU.AsparagusV1_01.1014.V1.1
- evm.TU.AsparagusV1_04.473.V1.1
- evm.TU.AsparagusV1_01.927.V1.1
- evm.TU.AsparagusV1_01.433.V1.1
- evm.TU.AsparagusV1_03.1035.V1.1
- evm.TU.AsparagusV1_06.1913.V1.1
- evm.TU.AsparagusV1_05.1640.V1.1
- evm.TU.AsparagusV1_06.238.V1.1
- evm.TU.AsparagusV1_01.731.V1.1
- evm.TU.AsparagusV1_05.2205.V1.1
- evm.TU.AsparagusV1_04.2506.V1.1
- evm.TU.AsparagusV1_07.3115.V1.1
- evm.TU.AsparagusV1_05.2669.V1.1
- evm.TU.AsparagusV1_07.761.V1.1

Cell cycle organisation > organellar DNA replication (28):
evm.TU.AsparagusV1_01.2129.V1.1, evm.TU.AsparagusV1_01.3527.V1.1, evm.TU.AsparagusV1_01.406.V1.1, evm.TU.AsparagusV1_01.575.V1.1, evm.TU.AsparagusV1_03.2781.V1.1, evm.TU.AsparagusV1_03.581.V1.1, evm.TU.AsparagusV1_04.1373.V1.1, evm.TU.AsparagusV1_04.1624.V1.1, evm.TU.AsparagusV1_04.1944.V1.1, evm.TU.AsparagusV1_05.1396.V1.1, evm.TU.AsparagusV1_05.2485.V1.1, evm.TU.AsparagusV1_05.3120.V1.1, evm.TU.AsparagusV1_05.87.V1.1, evm.TU.AsparagusV1_06.651.V1.1, evm.TU.AsparagusV1_07.1717.V1.1, evm.TU.AsparagusV1_07.2946.V1.1, evm.TU.AsparagusV1_07.3280.V1.1, evm.TU.AsparagusV1_07.3483.V1.1, evm.TU.AsparagusV1_07.442.V1.1, evm.TU.AsparagusV1_08.3537.V1.1, evm.TU.AsparagusV1_08.829.V1.1, evm.TU.AsparagusV1_09.1559.V1.1, evm.TU.AsparagusV1_09.1598.V1.1, evm.TU.AsparagusV1_10.1222.V1.1, evm.TU.AsparagusV1_10.1864.V1.1,
evm.TU.AsparagusV1_10.552.V1.1, evm.TU.AsparagusV1_10.926.V1.1, evm.TU.AsparagusV1_Unassigned.33.V1.1

Cell cycle organisation > organelle division (40):
evm.TU.AsparagusV1_01.1626.V1.1, evm.TU.AsparagusV1_01.256.V1.1, evm.TU.AsparagusV1_01.2971.V1.1, evm.TU.AsparagusV1_01.3217.V1.1, evm.TU.AsparagusV1_01.3247.V1.1, evm.TU.AsparagusV1_01.435.V1.1, evm.TU.AsparagusV1_01.436.V1.1, evm.TU.AsparagusV1_02.1752.V1.1, evm.TU.AsparagusV1_02.448.V1.1, evm.TU.AsparagusV1_02.657.V1.1, evm.TU.AsparagusV1_02.799.V1.1, evm.TU.AsparagusV1_02.823.V1.1, evm.TU.AsparagusV1_03.1952.V1.1, evm.TU.AsparagusV1_03.2240.V1.1, evm.TU.AsparagusV1_05.1715.V1.1, evm.TU.AsparagusV1_05.3001.V1.1, evm.TU.AsparagusV1_05.3035.V1.1, evm.TU.AsparagusV1_05.5.V1.1, evm.TU.AsparagusV1_05.71.V1.1, evm.TU.AsparagusV1_06.1143.V1.1, evm.TU.AsparagusV1_06.778.V1.1, evm.TU.AsparagusV1_07.1273.V1.1, evm.TU.AsparagusV1_07.1335.V1.1, evm.TU.AsparagusV1_07.2213.V1.1, evm.TU.AsparagusV1_07.2214.V1.1,
evm.TU.AsparagusV1_07.708.V1.1, evm.TU.AsparagusV1_07.834.V1.1, evm.TU.AsparagusV1_08.1392.V1.1, evm.TU.AsparagusV1_08.20.V1.1, evm.TU.AsparagusV1_08.2072.V1.1, evm.TU.AsparagusV1_08.23.V1.1, evm.TU.AsparagusV1_08.2374.V1.1, evm.TU.AsparagusV1_09.88.V1.1, evm.TU.AsparagusV1_09.959.V1.1, evm.TU.AsparagusV1_10.1716.V1.1, evm.TU.AsparagusV1_10.496.V1.1, evm.TU.AsparagusV1_10.541.V1.1, evm.TU.AsparagusV1_Unassigned.218.V1.1, evm.TU.AsparagusV1_Unassigned.219.V1.1, evm.TU.AsparagusV1_Unassigned.657.V1.1

Cell cycle organisation > germline development (19):
evm.TU.AsparagusV1_01.3384.V1.1 evm.TU.AsparagusV1_03.2102.V1.1 evm.TU.AsparagusV1_03.2138.V1.1 evm.TU.AsparagusV1_03.2148.V1.1 evm.TU.AsparagusV1_03.426.V1.1 evm.TU.AsparagusV1_04.1631.V1.1 evm.TU.AsparagusV1_04.1963.V1.1 evm.TU.AsparagusV1_04.1966.V1.1 evm.TU.AsparagusV1_04.3297.V1.1 evm.TU.AsparagusV1_04.385.V1.1 evm.TU.AsparagusV1_04.403.V1.1 evm.TU.AsparagusV1_05.1465.V1.1 evm.TU.AsparagusV1_05.1646.V1.1 evm.TU.AsparagusV1_05.2582.V1.1 evm.TU.AsparagusV1_05.2604.V1.1 evm.TU.AsparagusV1_08.1673.V1.1 evm.TU.AsparagusV1_08.393.V1.1 evm.TU.AsparagusV1_10.761.V1.1 evm.TU.AsparagusV1_Unassigned.553.V1.1

Identifier: 13
Child terms with annotated genes: Cell cycle organisation > cell cycle control (89); Cell cycle organisation > DNA replication (88); Cell cycle organisation > mitosis and meiosis (152); Cell cycle organisation > cytokinesis (89); Cell cycle organisation > organellar DNA replication (28); Cell cycle organisation > organelle division (40); Cell cycle organisation > germline development (19)
